Metabolic network rhea_SALRD of Salinibacter ruber (strain DSM 13855 / M31): one group of reactions.

- pyridoxine 5'-phosphate synthase: 3-amino-2-oxopropyl phosphate + 1-deoxy-D-xylulose 5-phosphate <=> H(+) + pyridoxine 5'-phosphate + phosphate + 2 H2O [generic compartment 1]. Genes: SRU_2080

Group: Transferases: transferring nitrogenous groups (EC 2.6)
